Organism: Kordia periserrulae. Proteins placed by automatic annotation (unreviewed entries).

Other members. Genes: glgB (C8N46_10274, A0A2T6C306)

Pathway: glycogen biosynthesis (glycan biosynthesis) in Kordia periserrulae.
